A KEGG organism pathway
Organism: Methanosarcina thermophila TM-1 (Prokaryotes > Archaea > Methanobacteriota > Methanosarcina)
The steps and any description are KEGG's general ones. This genome's genes are matched to them by orthology.

## Reactions
* 5-Oxoproline => L-Glutamate. ATP + 5-Oxoproline + 2 H2O <=> ADP + Orthophosphate + L-Glutamate (R00251, EC 3.5.2.9). Catalysed by 5-oxoprolinase (ATP-hydrolysing): MSTHT_0709.
* NADPH + Glutathione disulfide => NADP+ + Glutathione. 2 Glutathione + NADP+ <=> Glutathione disulfide + NADPH + H+ (R00115, EC 1.8.1.7). Catalysed by glutathione reductase (NADPH): MSTHT_1503.
* Cys-Gly => Glycine + L-Cysteine. Cys-Gly + H2O <=> L-Cysteine + Glycine (R00899, EC 3.4.11.2, 3.4.13.-). Catalysed by aminopeptidase N: MSTHT_2559; dipeptidase D: MSTHT_0401.
* R-S-Cysteinylglycine => S-Substituted L-cysteine + Glycine. R-S-Cysteinylglycine + H2O <=> S-Substituted L-cysteine + Glycine (R04951, EC 3.4.11.2, 3.4.13.-). Catalysed by aminopeptidase N: MSTHT_2559; dipeptidase D: MSTHT_0401.
* L-Ornithine => Putrescine. L-Ornithine <=> Putrescine + CO2 (R00670, EC 4.1.1.17). Catalysed by ornithine decarboxylase: MSTHT_0679.

Name of this pathway: Glutathione metabolism - Methanosarcina thermophila TM-1
KEGG pathway mthr00480
Class: Metabolism > Metabolism of other amino acids
